1-deoxy-D-xylulose 5-phosphate biosynthesis in Microbacterium oxydans

Class: Metabolic intermediate biosynthesis. Proteins placed by automatic annotation (unreviewed entries).

Sub-pathway: 1-deoxy-D-xylulose 5-phosphate from D-glyceraldehyde 3-phosphate and pyruvate
Step 1 of 1: 1-deoxy-D-xylulose-5-phosphate synthase (EC 2.2.1.7). Genes: dxs (RS83_02895, A0A0F0L574)
  D-glyceraldehyde 3-phosphate + pyruvate + H(+) = 1-deoxy-D-xylulose 5-phosphate + CO2 [RHEA:12605]
